# Ribosome - Thermatribacter velox
KEGG pathway tvx03010
Organism: Thermatribacter velox (Prokaryotes > Bacteria > Atribacterota > Thermatribacter)
Derived from the reference map by orthology, which does not show that the pathway is active here.
Only part of this genome's gene assignments is listed here.
Class: Genetic Information Processing > Translation

[Genes]
QBE54_03055: 16S ribosomal RNA [K01977]
QBE54_10730: 16S ribosomal RNA [K01977]
rrf (QBE54_03075): (GenBank) 5S ribosomal RNA [K01985]
rrf (QBE54_07185): (GenBank) 5S ribosomal RNA [K01985]
rplA (QBE54_08825): large subunit ribosomal protein L1 [K02863]
rplJ (QBE54_08820): large subunit ribosomal protein L10 [K02864]
rplK (QBE54_08830): large subunit ribosomal protein L11 [K02867]
rplN (QBE54_02935): large subunit ribosomal protein L14 [K02874]
rplO (QBE54_02980): large subunit ribosomal protein L15 [K02876]
rplP (QBE54_02920): large subunit ribosomal protein L16 [K02878]
rplQ (QBE54_03030): large subunit ribosomal protein L17 [K02879]
rplR (QBE54_02965): large subunit ribosomal protein L18 [K02881]
rplT (QBE54_06630): large subunit ribosomal protein L20 [K02887]
rplU (QBE54_04105): large subunit ribosomal protein L21 [K02888]
rplV (QBE54_02910): large subunit ribosomal protein L22 [K02890]
rplX (QBE54_02940): large subunit ribosomal protein L24 [K02895]
QBE54_11345: 50S ribosomal protein L25/general stress protein Ctc [K02897]
rpmA (QBE54_04110): large subunit ribosomal protein L27 [K02899]
rpmB (QBE54_06205): large subunit ribosomal protein L28 [K02902]
rpmC (QBE54_02925): large subunit ribosomal protein L29 [K02904]
rplC (QBE54_02885): large subunit ribosomal protein L3 [K02906]
rpmD (QBE54_02975): large subunit ribosomal protein L30 [K02907]
rpmE (QBE54_04530): large subunit ribosomal protein L31 [K02909]
rpmF (QBE54_06240): large subunit ribosomal protein L32 [K02911]
rpmG (QBE54_08755): large subunit ribosomal protein L33 [K02913]
rpmH (QBE54_00435): large subunit ribosomal protein L34 [K02914]
rpmI (QBE54_06625): large subunit ribosomal protein L35 [K02916]
rpmJ (QBE54_03005): large subunit ribosomal protein L36 [K02919]
rplE (QBE54_02945): large subunit ribosomal protein L5 [K02931]
rplL (QBE54_08815): large subunit ribosomal protein L7/L12 [K02935]
rplI (QBE54_04180): large subunit ribosomal protein L9 [K02939]
rpsK (QBE54_03015): small subunit ribosomal protein S11 [K02948]
rpsL (QBE54_02860): small subunit ribosomal protein S12 [K02950]
rpsM (QBE54_03010): small subunit ribosomal protein S13 [K02952]
rpsO (QBE54_06705): small subunit ribosomal protein S15 [K02956]
rpsP (QBE54_06290): small subunit ribosomal protein S16 [K02959]
rpsQ (QBE54_02930): small subunit ribosomal protein S17 [K02961]
rpsR (QBE54_04170): small subunit ribosomal protein S18 [K02963]
rpsS (QBE54_02905): small subunit ribosomal protein S19 [K02965]
rpsB (QBE54_06835): small subunit ribosomal protein S2 [K02967]
rpsU (QBE54_05680): small subunit ribosomal protein S21 [K02970]
rpsC (QBE54_02915): small subunit ribosomal protein S3 [K02982]
rpsD (QBE54_03020): small subunit ribosomal protein S4 [K02986]
rpsE (QBE54_02970): small subunit ribosomal protein S5 [K02988]
rpsF (QBE54_04160): small subunit ribosomal protein S6 [K02990]
rpsG (QBE54_02865): small subunit ribosomal protein S7 [K02992]
rpsH (QBE54_02955): small subunit ribosomal protein S8 [K02994]
rpsI (QBE54_06420): small subunit ribosomal protein S9 [K02996]
QBE54_02855: large subunit ribosomal protein L7A [K07590]
